Organism: Selaginella moellendorffii
Source: MapMan bin assignment (PLAZA 5.0)

Genes assigned to this bin (4):
SMO196G0113, SMO196G0202, SMO196G0272, SMO234G0053

MapMan bin: RNA processing > pre-mRNA splicing > spliceosome-associated non-snRNP MOS4-associated complex (MAC) > core components > component CDC5/MAC1
Identifier: 16.2.5.1.2
Parent bin: RNA processing > pre-mRNA splicing > spliceosome-associated non-snRNP MOS4-associated complex (MAC) > core components
